L-serine biosynthesis in Thermoleptolyngbya sichuanensis A183

Class: Amino-acid biosynthesis. Proteins placed by automatic annotation (unreviewed entries).

Sub-pathway: L-serine from 3-phospho-D-glycerate
Step 1 of 3: phosphoglycerate dehydrogenase (EC 1.1.1.95); 2-oxoglutarate reductase (EC 1.1.1.399). Genes: HPC62_05385 (A0A6M8B5G3)
  (2R)-3-phosphoglycerate + NAD(+) = 3-phosphooxypyruvate + NADH + H(+) [RHEA:12641]
  (R)-2-hydroxyglutarate + NAD(+) = 2-oxoglutarate + NADH + H(+) [RHEA:49612]
